MapMan bin: Lipid metabolism > glycerolipid biosynthesis > phosphatidylglycerol > phosphatidylglycerophosphate synthase (PGPS)
Species: Ananas comosus
Database: MapMan bin assignment (PLAZA 5.0)
Identifier: 5.2.7.2
Parent bin: Lipid metabolism > glycerolipid biosynthesis > phosphatidylglycerol

Genes assigned to this bin (2):
- Aco001515
- LOC109709553 (CDP-diacylglycerol--glycerol-3-phosphate 3-phosphatidyltransferase 1, chloroplastic-like)
